Organism: Microbulbifer thermotolerans. Proteins placed by automatic annotation (unreviewed entries).

Sub-pathway: UDP-N-acetyl-alpha-D-glucosamine from N-acetyl-alpha-D-glucosamine 1-phosphate
Step 1 of 1: UDP-N-acetylglucosamine diphosphorylase (EC 2.7.7.23); glucosamine-1-phosphate N-acetyltransferase (EC 2.3.1.157). Genes: glmU (A3224_16190, A0A143HRM5)
  N-acetyl-alpha-D-glucosamine 1-phosphate + UTP + H(+) = UDP-N-acetyl-alpha-D-glucosamine + diphosphate [RHEA:13509]
  alpha-D-glucosamine 1-phosphate + acetyl-CoA = N-acetyl-alpha-D-glucosamine 1-phosphate + CoA + H(+) [RHEA:13725]

Pathway: UDP-N-acetyl-alpha-D-glucosamine biosynthesis (nucleotide-sugar biosynthesis) in Microbulbifer thermotolerans.
